Tetrahydrofolate biosynthesis in Collinsella intestinalis

Class: Cofactor biosynthesis. Proteins placed by automatic annotation (unreviewed entries).

Sub-pathway: 2-amino-4-hydroxy-6-hydroxymethyl-7,8-dihydropteridine diphosphate from 7,8-dihydroneopterin triphosphate
Step 3 of 4: dihydroneopterin aldolase (EC 4.1.2.25). Genes: folB (DW682_05425, A0A414NH68)
  7,8-dihydroneopterin = 6-hydroxymethyl-7,8-dihydropterin + glycolaldehyde [RHEA:10540]

Sub-pathway: 7,8-dihydrofolate from 2-amino-4-hydroxy-6-hydroxymethyl-7,8-dihydropteridine diphosphate and 4-aminobenzoate
Step 1 of 2: dihydropteroate synthase (EC 2.5.1.15); 2-amino-4-hydroxy-6-hydroxymethyldihydropteridine diphosphokinase (EC 2.7.6.3). Genes: folP (DW682_07345, A0A414NDE6)
  (7,8-dihydropterin-6-yl)methyl diphosphate + 4-aminobenzoate = 7,8-dihydropteroate + diphosphate [RHEA:19949]
  6-hydroxymethyl-7,8-dihydropterin + ATP = (7,8-dihydropterin-6-yl)methyl diphosphate + AMP + H(+) [RHEA:11412]

Not placed at a step:
Other members. Genes: DW682_03525 (A0A414NG89)
